# Enzyme classification > EC_1 oxidoreductases > EC_1.8 oxidoreductase acting on sulfur group of donor

Organism: Spirodela polyrhiza
Source: MapMan bin assignment (PLAZA 5.0)

Genes assigned to this bin (3):
- Spipo19G0032400
- Spipo5G0051000
- Spipo7G0029000

Identifier: 50.1.8
Parent bin: Enzyme classification > EC_1 oxidoreductases
